38290.32 (emmamglass/ProbioticsAndWomensHealth): Exchange and demand reactions
Organism: Corynebacterium macginleyi
49 reactions.

Boundary reactions, extracellular, both ways: Phosphate; Nicotinamide; L-Cysteine; Sulfate; Adenosine; Pyridoxol; L-Methionine; L-Phenylalanine; Co2+; Deoxycytidine; Nitrate; PAN; Ca2+; Folate; Thyminose; Thiamin; L-Proline; Mn2+; K+; BIOT; L-Tryptophan; Na+; H2O; Nitrite; Riboflavin; Cl-; L-Valine; Mg; L-Leucine; Fe2+; L-Histidine; L-Tyrosine; Trithionate; H+; Ubiquinol-8; Glucose-1-phosphate; L-Alanine; L-Arginine; L-Asparagine; L-Aspartate; L-Glutamine; L-Glutamate; Glycine; L-Isoleucine; L-Lysine; L-Serine; L-Threonine; D-Glucose.

Boundary reactions, cytosol, leaves the system: Biomass.